Organism: Anaerocolumna cellulosilytica. Proteins placed by automatic annotation (unreviewed entries).

Sub-pathway: L-histidine from 5-phospho-alpha-D-ribose 1-diphosphate
Step 1 of 9: ATP phosphoribosyltransferase (EC 2.4.2.17). Genes: hisG (acsn021_27620, A0A6S6QVB6)
  1-(5-phospho-beta-D-ribosyl)-ATP + diphosphate = 5-phospho-alpha-D-ribose 1-diphosphate + ATP [RHEA:18473]
Step 3 of 9: phosphoribosyl-AMP cyclohydrolase (EC 3.5.4.19); phosphoribosyl-ATP diphosphatase (EC 3.6.1.31). Genes: hisI (acsn021_27590, A0A6S6R6S6)
  1-(5-phospho-beta-D-ribosyl)-5'-AMP + H2O = 1-(5-phospho-beta-D-ribosyl)-5-[(5-phospho-beta-D-ribosylamino)methylideneamino]imidazole-4-carboxamide [RHEA:20049]
  1-(5-phospho-beta-D-ribosyl)-ATP + H2O = 1-(5-phospho-beta-D-ribosyl)-5'-AMP + diphosphate + H(+) [RHEA:22828]
Step 5 of 9: imidazole glycerol-phosphate synthase (EC 4.3.2.10). Genes: hisF (acsn021_31070, A0A6S6R987)
  5-[(5-phospho-1-deoxy-D-ribulos-1-ylimino)methylamino]-1-(5-phospho-beta-D-ribosyl)imidazole-4-carboxamide + L-glutamine = D-erythro-1-(imidazol-4-yl)glycerol 3-phosphate + 5-amino-1-(5-phospho-beta-D-ribosyl)imidazole-4-carboxamide + L-glutamate + H(+) [RHEA:24793]
Step 5 of 9: imidazole glycerol-phosphate synthase (EC 4.3.2.10); glutaminase (EC 3.5.1.2). Genes: hisH (acsn021_31080, A0A6S6R2H6)
  5-[(5-phospho-1-deoxy-D-ribulos-1-ylimino)methylamino]-1-(5-phospho-beta-D-ribosyl)imidazole-4-carboxamide + L-glutamine = D-erythro-1-(imidazol-4-yl)glycerol 3-phosphate + 5-amino-1-(5-phospho-beta-D-ribosyl)imidazole-4-carboxamide + L-glutamate + H(+) [RHEA:24793]
  L-glutamine + H2O = L-glutamate + NH4(+) [RHEA:15889]
Step 6 of 9: imidazoleglycerol-phosphate dehydratase (EC 4.2.1.19). Genes: hisB (acsn021_27600, A0A6S6R8C5)
  D-erythro-1-(imidazol-4-yl)glycerol 3-phosphate = 3-(imidazol-4-yl)-2-oxopropyl phosphate + H2O [RHEA:11040]
Step 7 of 9: histidinol-phosphate transaminase (EC 2.6.1.9). Genes: hisC (acsn021_38320, A0A6S6QYG4)
  L-histidinol phosphate + 2-oxoglutarate = 3-(imidazol-4-yl)-2-oxopropyl phosphate + L-glutamate [RHEA:23744]
Step 8 of 9: histidinol-phosphatase (EC 3.1.3.15). Genes: acsn021_23950 (A0A6S6QYI8)
  L-histidinol phosphate + H2O = L-histidinol + phosphate [RHEA:14465]
Step 9 of 9: histidinol dehydrogenase (EC 1.1.1.23). Genes: hisD (acsn021_27610, A0A6S6R6Z0)
  L-histidinol + 2 NAD(+) + H2O = L-histidine + 2 NADH + 3 H(+) [RHEA:20641]

Not placed at a step:
Other members. Genes: hisZ (acsn021_27630, A0A6S6QX37)

Pathway: L-histidine biosynthesis (amino-acid biosynthesis) in Anaerocolumna cellulosilytica.
